Biosynthesis of unsaturated fatty acids - Ferrimonas lipolytica
KEGG pathway fes01040
Organism: Ferrimonas lipolytica (Prokaryotes > Bacteria > other Gammaproteobacteria > Ferrimonas)
Derived from the reference map by orthology, which does not show that the pathway is active here.
Class: Metabolism > Lipid metabolism

[Reactions]
* Palmitoyl-CoA => Hexadecanoic acid. Palmitoyl-CoA + H2O <=> CoA + Hexadecanoic acid (R01274, EC 3.1.2.2, 3.1.2.20, 3.1.2.-). Catalysed by acyl-CoA thioesterase I: HER31_02465; acyl-CoA thioesterase II: tesB (HER31_01220).
* Stearoyl-CoA => Oleoyl-CoA. Stearoyl-CoA + 2 Ferrocytochrome b5 + Oxygen + 2 H+ <=> Oleoyl-CoA + 2 Ferricytochrome b5 + 2 H2O (R02222, EC 1.14.19.1). Catalysed by stearoyl-CoA desaturase (Delta-9 desaturase): HER31_16845.
* Palmitoyl-CoA => Palmitoleoyl-CoA. Palmitoyl-CoA + 2 Ferrocytochrome b5 + Oxygen + 2 H+ <=> Palmitoleoyl-CoA + 2 Ferricytochrome b5 + 2 H2O (R12173, EC 1.14.19.1). Catalysed by stearoyl-CoA desaturase (Delta-9 desaturase): HER31_16845.
